Chromatin organisation > post-translational histone modification > histone lysine methylation > class-II histone methyltransferase (ASH)
Medicago truncatula, MapMan bin assignment (PLAZA 5.0)

Identifier: 12.3.3.3
Parent bin: Chromatin organisation > post-translational histone modification > histone lysine methylation

Genes assigned to this bin (8):
- Medtr0071s0100
- Medtr1g038390
- Medtr1g098000
- Medtr3g073000
- Medtr1g098370
- Medtr6g059310
- Medtr5g027020
- Medtr3g088625
